Carbohydrate metabolism > nucleotide sugar biosynthesis > GDP-L-fucose biosynthesis > salvage biosynthesis
Cenchrus purpureus, MapMan bin assignment (PLAZA 5.0)

Identifier: 3.13.2.2
Parent bin: Carbohydrate metabolism > nucleotide sugar biosynthesis > GDP-L-fucose biosynthesis
Child terms with annotated genes: Carbohydrate metabolism > nucleotide sugar biosynthesis > GDP-L-fucose biosynthesis > salvage biosynthesis > bifunctional L-fucokinase and GDP-L-fucose pyrophosphorylase (3)

Carbohydrate metabolism > nucleotide sugar biosynthesis > GDP-L-fucose biosynthesis > salvage biosynthesis > bifunctional L-fucokinase and GDP-L-fucose pyrophosphorylase (3):
GWHGAORA025961, GWHGAORA025991, GWHGAORA054141
